MapMan bin: Amino acid metabolism > degradation > cysteine > sulfur dioxygenase
Species: Quercus lobata
Database: MapMan bin assignment (PLAZA 5.0)
Identifier: 4.2.6.2
Parent bin: Amino acid metabolism > degradation > cysteine

Genes assigned to this bin (1):
- GLY3 (glyoxalase II 3)
